Organism: Pterulicium gracile. Proteins placed by automatic annotation (unreviewed entries).

Sub-pathway: (R)-lactate from methylglyoxal
Step 1 of 2: lactoylglutathione lyase (EC 4.4.1.5). Genes: BDV98DRAFT_603380 (A0A5C3QMM6)
  (R)-S-lactoylglutathione = methylglyoxal + glutathione [RHEA:19069]
Step 2 of 2: hydroxyacylglutathione hydrolase (EC 3.1.2.6). Genes: BDV98DRAFT_587538 (A0A5C3R2V1)
  an S-(2-hydroxyacyl)glutathione + H2O = a 2-hydroxy carboxylate + glutathione + H(+) [RHEA:21864]

Pathway: methylglyoxal degradation (secondary metabolite metabolism) in Pterulicium gracile.
